Clusters of the STRING functional association network
Organism: Calidris pugnax

Exocyst, and GDP/GTP exchange factor Sec2p: EXOC2 (Exocyst complex component 2); EXOC5 (Exocyst complex component 5); RAB11FIP4 (RAB11 family interacting protein 4); STXBP6 (Syntaxin binding protein 6); RAB3IL1 (RAB3A interacting protein like 1); EXOC7 (Exocyst complex component 7); EXOC3L4 (Exocyst complex component 3 like 4); TNFAIP2 (TNF alpha induced protein 2); RAB3IP (RAB3A interacting protein); EXOC3 (Exocyst complex component 3); CRACR2A (Calcium release activated channel regulator 2A); EXOC4 (Exocyst complex component 4-like); ENSCPUP00000011677 (annotation not available); RABL2A (RAB, member of RAS oncogene family like 2A); EXOC6B (Exocyst complex component 6B); EXOC3L1 (Exocyst complex component 3 like 1); EXOC1L (Exocyst complex component 1-like); EXOC1 (Exocyst complex component 1); EXOC8 (Exocyst complex component 8); CRACR2B (Calcium release activated channel regulator 2B); RASEF (RAS and EF-hand domain containing); EXOC6 (Exocyst complex component 6); RAB11FIP3 (RAB11 family interacting protein 3); GAREM1 (GRB2 associated regulator of MAPK1 subtype 1)
Exocyst: EXOC2 (Exocyst complex component 2); EXOC5 (Exocyst complex component 5); STXBP6 (Syntaxin binding protein 6); EXOC7 (Exocyst complex component 7); EXOC3L4 (Exocyst complex component 3 like 4); TNFAIP2 (TNF alpha induced protein 2); EXOC3 (Exocyst complex component 3); EXOC4 (Exocyst complex component 4-like); ENSCPUP00000011677 (annotation not available); EXOC6B (Exocyst complex component 6B); EXOC3L1 (Exocyst complex component 3 like 1); EXOC1L (Exocyst complex component 1-like); EXOC1 (Exocyst complex component 1); EXOC8 (Exocyst complex component 8); EXOC6 (Exocyst complex component 6)
IRE1-TRAF2-ASK1 complex, and TRAF-type zinc finger: ERN1 (Endoplasmic reticulum to nucleus signaling 1); MAP3K5 (Mitogen-activated protein kinase kinase kinase 5); SYNGAP1 (Synaptic Ras GTPase activating protein 1); ENSCPUP00000024076 (annotation not available); TRAF4 (TNF receptor associated factor 4)
Exocyst: EXOC2 (Exocyst complex component 2); EXOC5 (Exocyst complex component 5); EXOC7 (Exocyst complex component 7); EXOC3L4 (Exocyst complex component 3 like 4); EXOC3 (Exocyst complex component 3); EXOC4 (Exocyst complex component 4-like); EXOC6B (Exocyst complex component 6B); EXOC3L1 (Exocyst complex component 3 like 1); EXOC1 (Exocyst complex component 1); EXOC8 (Exocyst complex component 8)
Exocyst: EXOC2 (Exocyst complex component 2); EXOC5 (Exocyst complex component 5); EXOC7 (Exocyst complex component 7); EXOC4 (Exocyst complex component 4-like); EXOC8 (Exocyst complex component 8)
GDP/GTP exchange factor Sec2p, and FIP domain: RAB11FIP4 (RAB11 family interacting protein 4); RAB3IL1 (RAB3A interacting protein like 1); RAB3IP (RAB3A interacting protein); RABL2A (RAB, member of RAS oncogene family like 2A); RAB11FIP3 (RAB11 family interacting protein 3)
Mixed, incl. Guanyl-nucleotide exchange factor complex, and Vesicle docking involved in exocytosis: RAB39A (RAB39A, member RAS oncogene family); RAB39B (RAB39B, member RAS oncogene family); RAB8B (RAB8B, member RAS oncogene family); MICALL2 (MICAL like 2); RILPL2 (Rab interacting lysosomal protein like 2); RAB10 (RAB10, member RAS oncogene family); SMCR8 (SMCR8-C9orf72 complex subunit); WDR41 (WD repeat domain 41); LMLN (Leishmanolysin like peptidase); C9orf72 (C9orf72-SMCR8 complex subunit); LOC106885059 (Ras-related protein Rab-10-like); RAB8A (RAB8A, member RAS oncogene family); ENSCPUP00000029446 (annotation not available)
Guanyl-nucleotide exchange factor complex, and Proto-oncogene: RAB39B (RAB39B, member RAS oncogene family); SMCR8 (SMCR8-C9orf72 complex subunit); WDR41 (WD repeat domain 41); C9orf72 (C9orf72-SMCR8 complex subunit); RAB8A (RAB8A, member RAS oncogene family); ENSCPUP00000029446 (annotation not available)
Mixed, incl. Protein transport from ciliary membrane to plasma membrane, and Establishment of protein localization to endoplasmic reticulum membrane: RAB8B (RAB8B, member RAS oncogene family); MICALL2 (MICAL like 2); RILPL2 (Rab interacting lysosomal protein like 2); RAB10 (RAB10, member RAS oncogene family); LOC106885059 (Ras-related protein Rab-10-like)
Mixed, incl. FIP domain , and Serine import into mitochondrion: SFXN2 (Sideroflexin 2); SPTY2D1 (SPT2 chromatin protein domain containing 1); ENSCPUP00000006491 (annotation not available); ENSCPUP00000006492 (annotation not available); SFXN1 (Sideroflexin 1); RAB11FIP5 (RAB11 family interacting protein 5); SFXN5 (Sideroflexin 5); SFXN3 (Sideroflexin 3); RAB11B (RAB11B, member RAS oncogene family); EHD3 (EH domain containing 3); MYO5A (Myosin VA); MYO5C (Myosin VC); RAB11A (RAB11A, member RAS oncogene family); LOC106899442 (Ras-related protein Rab-11A-like); RAB25 (RAB25, member RAS oncogene family); RAB11FIP2 (RAB11 family interacting protein 2); SFXN4 (Sideroflexin 4)
Mixed, incl. FIP domain , and Postsynaptic recycling endosome: ENSCPUP00000006491 (annotation not available); ENSCPUP00000006492 (annotation not available); RAB11FIP5 (RAB11 family interacting protein 5); SFXN5 (Sideroflexin 5); RAB11B (RAB11B, member RAS oncogene family); EHD3 (EH domain containing 3); MYO5A (Myosin VA); MYO5C (Myosin VC); RAB11A (RAB11A, member RAS oncogene family); LOC106899442 (Ras-related protein Rab-11A-like); RAB25 (RAB25, member RAS oncogene family); RAB11FIP2 (RAB11 family interacting protein 2)
FIP domain , and Myosin V binding: ENSCPUP00000006491 (annotation not available); RAB11FIP5 (RAB11 family interacting protein 5); RAB11B (RAB11B, member RAS oncogene family); MYO5A (Myosin VA); LOC106899442 (Ras-related protein Rab-11A-like); RAB25 (RAB25, member RAS oncogene family); RAB11FIP2 (RAB11 family interacting protein 2)
Mixed, incl. D-glucose transmembrane transporter activity, and Domain of unknown function (DUF3350): TBC1D1 (TBC1 domain family member 1); RAB2A (RAB2A, member RAS oncogene family); LOC106886885 (Solute carrier family 2, facilitated glucose transporter member 3); SLC2A2 (Solute carrier family 2 member 2); ENSCPUP00000014936 (annotation not available); TBC1D4 (TBC1 domain family member 4); ENSCPUP00000019084 (annotation not available); ERAP1 (Endoplasmic reticulum aminopeptidase 1-like); RAB14 (RAB14, member RAS oncogene family); LNPEP (Leucyl and cystinyl aminopeptidase); SLC2A1 (Solute carrier family 2 member 1)
D-glucose transmembrane transporter activity, and Domain of unknown function (DUF3350): TBC1D1 (TBC1 domain family member 1); RAB2A (RAB2A, member RAS oncogene family); SLC2A2 (Solute carrier family 2 member 2); RAB14 (RAB14, member RAS oncogene family); SLC2A1 (Solute carrier family 2 member 1)
Mixed, incl. Intrinsic Pathway for Apoptosis, and Caspase, interleukin-1 beta converting enzyme (ICE) homologues: RNH1 (Ribonuclease/angiogenin inhibitor 1); FADD (Fas associated via death domain); AAMP (Angio associated migratory cell protein); ENSCPUP00000002197 (annotation not available); BCL2L14 (BCL2 like 14); LOC106888241 (Receptor-interacting serine/threonine-protein kinase 2-like); APAF1 (Apoptotic peptidase activating factor 1); NLRC4 (NLR family CARD domain containing 4); CRADD (CASP2 and RIPK1 domain containing adaptor with death domain); CASP7 (Caspase 7); LOC106888560 (Caspase recruitment domain-containing protein 8-like); ENSCPUP00000007088 (annotation not available); BCL2L11 (BCL2 like 11); CASP2 (Caspase 2); ENSCPUP00000008336 (annotation not available); CSTB (cystatin-B-like); BCL2L1 (BCL2 like 1); FAS (Fas cell surface death receptor); AVEN (Apoptosis and caspase activation inhibitor); BMF (Bcl2 modifying factor); CASP8 (Caspase 8); LOC106895250 (Caspase-8-like); CASP10 (Caspase 10); CFLAR (CASP8 and FADD like apoptosis regulator); BIRC7 (Baculoviral IAP repeat containing 7); BNIP5 (BCL2 interacting protein 5); LOC106888943 (Ribonuclease CL2-like); LOC106894436 (Caspase-1-like); NOD1 (Nucleotide binding oligomerization domain containing 1); NLRC5 (NLR family CARD domain containing 5); LOC106885583 (Cytochrome c); LOC106897839 (Caspase-3-like); PIDD1 (P53-induced death domain protein 1); LOC106900776 (Caspase-8-like); BAK1 (BCL2 antagonist/killer 1); NAIP (NLR family apoptosis inhibitory protein); ENSCPUP00000020349 (annotation not available); LOC106887227 (NACHT, LRR and PYD domains-containing protein 3-like); CASP3 (Caspase 3); BCL2 (BCL2 apoptosis regulator); NEK6 (NIMA related kinase 6); ENSCPUP00000024123 (annotation not available); CASP6 (Caspase 6); MCL1 (MCL1 apoptosis regulator, BCL2 family member); NLRC3 (NLR family CARD domain containing 3); TRIM14 (Tripartite motif containing 14); WDSUB1 (WD repeat, sterile alpha motif and U-box domain containing 1); LOC106894907 (Phorbol-12-myristate-13-acetate-induced protein 1-like); LOC106894878 (Phorbol-12-myristate-13-acetate-induced protein 1-like); CASP9 (Caspase 9); ENSCPUP00000027765 (annotation not available); BCL2A1 (BCL2 related protein A1); BID (BH3 interacting domain death agonist)
ERAP1-like C-terminal domain, and Domain of unknown function (DUF3350): ENSCPUP00000014936 (annotation not available); TBC1D4 (TBC1 domain family member 4); ENSCPUP00000019084 (annotation not available); ERAP1 (Endoplasmic reticulum aminopeptidase 1-like); LNPEP (Leucyl and cystinyl aminopeptidase)
Intrinsic Pathway for Apoptosis, and Death-inducing signaling complex: FADD (Fas associated via death domain); ENSCPUP00000002197 (annotation not available); BCL2L14 (BCL2 like 14); APAF1 (Apoptotic peptidase activating factor 1); CRADD (CASP2 and RIPK1 domain containing adaptor with death domain); CASP7 (Caspase 7); ENSCPUP00000007088 (annotation not available); BCL2L11 (BCL2 like 11); CASP2 (Caspase 2); ENSCPUP00000008336 (annotation not available); CSTB (cystatin-B-like); BCL2L1 (BCL2 like 1); FAS (Fas cell surface death receptor); AVEN (Apoptosis and caspase activation inhibitor); BMF (Bcl2 modifying factor); CASP8 (Caspase 8); LOC106895250 (Caspase-8-like); CASP10 (Caspase 10); CFLAR (CASP8 and FADD like apoptosis regulator); BNIP5 (BCL2 interacting protein 5); LOC106885583 (Cytochrome c); LOC106897839 (Caspase-3-like); PIDD1 (P53-induced death domain protein 1); LOC106900776 (Caspase-8-like); BAK1 (BCL2 antagonist/killer 1); NAIP (NLR family apoptosis inhibitory protein); ENSCPUP00000020349 (annotation not available); CASP3 (Caspase 3); BCL2 (BCL2 apoptosis regulator); ENSCPUP00000024123 (annotation not available); CASP6 (Caspase 6); MCL1 (MCL1 apoptosis regulator, BCL2 family member); WDSUB1 (WD repeat, sterile alpha motif and U-box domain containing 1); LOC106894907 (Phorbol-12-myristate-13-acetate-induced protein 1-like); LOC106894878 (Phorbol-12-myristate-13-acetate-induced protein 1-like); CASP9 (Caspase 9); ENSCPUP00000027765 (annotation not available); BCL2A1 (BCL2 related protein A1); BID (BH3 interacting domain death agonist)
Clathrin-dependent endocytosis, and Eps15 homology domain: AP1B1 (Adaptor related protein complex 1 subunit beta 1); EPN3 (Epsin 3); LOC106895616 (Phosphatidylinositol-binding clathrin assembly protein-like); BMP2K (BMP2 inducible kinase); REPS1 (RALBP1 associated Eps domain containing 1); ENSCPUP00000006684 (annotation not available); GAS7 (Growth arrest specific 7); CLTCL1 (Clathrin heavy chain 2-like); NECAP1 (NECAP endocytosis associated 1); HIP1R (Huntingtin interacting protein 1 related); REPS2 (RALBP1 associated Eps domain containing 2); AP4B1 (Adaptor related protein complex 4 subunit beta 1); CLTB (Clathrin light chain B); GAK (Cyclin G associated kinase); LOC106897508 (Intersectin-2-like); EPN2 (Epsin 2); SNAP91 (Clathrin coat assembly protein AP180-like); FCHO2 (FCH and mu domain containing endocytic adaptor 2); CEP135 (Centrosomal protein 135); EPS15 (Epidermal growth factor receptor pathway substrate 15); AAK1 (AP2 associated kinase 1); AP2A2 (Adaptor related protein complex 2 subunit alpha 2); ENSCPUP00000017515 (annotation not available); ITSN1 (Intersectin 1); AP2M1 (Adaptor related protein complex 2 subunit mu 1); SORL1 (Sortilin related receptor 1); SGIP1 (SH3GL interacting endocytic adaptor 1); DNAJC6 (DnaJ heat shock protein family (Hsp40) member C6); AP2S1 (Adaptor related protein complex 2 subunit sigma 1); NECAP2 (NECAP endocytosis associated 2); CLTA (Clathrin light chain A); PICALM (Phosphatidylinositol binding clathrin assembly protein); EPS15L1 (Epidermal growth factor receptor pathway substrate 15 like 1); CLTC (Clathrin heavy chain)
Clathrin-dependent endocytosis, and Clathrin coat: AP1B1 (Adaptor related protein complex 1 subunit beta 1); EPN3 (Epsin 3); LOC106895616 (Phosphatidylinositol-binding clathrin assembly protein-like); ENSCPUP00000006684 (annotation not available); GAS7 (Growth arrest specific 7); CLTCL1 (Clathrin heavy chain 2-like); NECAP1 (NECAP endocytosis associated 1); HIP1R (Huntingtin interacting protein 1 related); AP4B1 (Adaptor related protein complex 4 subunit beta 1); CLTB (Clathrin light chain B); GAK (Cyclin G associated kinase); LOC106897508 (Intersectin-2-like); EPN2 (Epsin 2); SNAP91 (Clathrin coat assembly protein AP180-like); CEP135 (Centrosomal protein 135); EPS15 (Epidermal growth factor receptor pathway substrate 15); AP2A2 (Adaptor related protein complex 2 subunit alpha 2); ENSCPUP00000017515 (annotation not available); ITSN1 (Intersectin 1); AP2M1 (Adaptor related protein complex 2 subunit mu 1); SORL1 (Sortilin related receptor 1); SGIP1 (SH3GL interacting endocytic adaptor 1); DNAJC6 (DnaJ heat shock protein family (Hsp40) member C6); AP2S1 (Adaptor related protein complex 2 subunit sigma 1); NECAP2 (NECAP endocytosis associated 2); CLTA (Clathrin light chain A); PICALM (Phosphatidylinositol binding clathrin assembly protein); EPS15L1 (Epidermal growth factor receptor pathway substrate 15 like 1); CLTC (Clathrin heavy chain)
Clathrin coat of coated pit, and Epsin N-terminal homology (ENTH) domain: AP1B1 (Adaptor related protein complex 1 subunit beta 1); EPN3 (Epsin 3); ENSCPUP00000006684 (annotation not available); CLTCL1 (Clathrin heavy chain 2-like); NECAP1 (NECAP endocytosis associated 1); HIP1R (Huntingtin interacting protein 1 related); AP4B1 (Adaptor related protein complex 4 subunit beta 1); CLTB (Clathrin light chain B); GAK (Cyclin G associated kinase); LOC106897508 (Intersectin-2-like); EPN2 (Epsin 2); SNAP91 (Clathrin coat assembly protein AP180-like); EPS15 (Epidermal growth factor receptor pathway substrate 15); AP2A2 (Adaptor related protein complex 2 subunit alpha 2); AP2M1 (Adaptor related protein complex 2 subunit mu 1); SORL1 (Sortilin related receptor 1); SGIP1 (SH3GL interacting endocytic adaptor 1); DNAJC6 (DnaJ heat shock protein family (Hsp40) member C6); AP2S1 (Adaptor related protein complex 2 subunit sigma 1); NECAP2 (NECAP endocytosis associated 2); CLTA (Clathrin light chain A); PICALM (Phosphatidylinositol binding clathrin assembly protein); EPS15L1 (Epidermal growth factor receptor pathway substrate 15 like 1); CLTC (Clathrin heavy chain)
Cysteine-type endopeptidase activity involved in apoptotic process, and Formation of apoptosome: FADD (Fas associated via death domain); ENSCPUP00000002197 (annotation not available); BCL2L14 (BCL2 like 14); APAF1 (Apoptotic peptidase activating factor 1); CRADD (CASP2 and RIPK1 domain containing adaptor with death domain); CASP7 (Caspase 7); ENSCPUP00000007088 (annotation not available); CASP2 (Caspase 2); ENSCPUP00000008336 (annotation not available); FAS (Fas cell surface death receptor); CASP8 (Caspase 8); LOC106895250 (Caspase-8-like); CASP10 (Caspase 10); CFLAR (CASP8 and FADD like apoptosis regulator); BNIP5 (BCL2 interacting protein 5); LOC106885583 (Cytochrome c); LOC106897839 (Caspase-3-like); PIDD1 (P53-induced death domain protein 1); LOC106900776 (Caspase-8-like); NAIP (NLR family apoptosis inhibitory protein); ENSCPUP00000020349 (annotation not available); CASP3 (Caspase 3); ENSCPUP00000024123 (annotation not available); CASP6 (Caspase 6); CASP9 (Caspase 9); ENSCPUP00000027765 (annotation not available)
Clathrin coat: AP1B1 (Adaptor related protein complex 1 subunit beta 1); EPN3 (Epsin 3); ENSCPUP00000006684 (annotation not available); NECAP1 (NECAP endocytosis associated 1); AP4B1 (Adaptor related protein complex 4 subunit beta 1); LOC106897508 (Intersectin-2-like); EPN2 (Epsin 2); EPS15 (Epidermal growth factor receptor pathway substrate 15); AP2A2 (Adaptor related protein complex 2 subunit alpha 2); AP2M1 (Adaptor related protein complex 2 subunit mu 1); SGIP1 (SH3GL interacting endocytic adaptor 1); AP2S1 (Adaptor related protein complex 2 subunit sigma 1); NECAP2 (NECAP endocytosis associated 2); PICALM (Phosphatidylinositol binding clathrin assembly protein); EPS15L1 (Epidermal growth factor receptor pathway substrate 15 like 1)
Clathrin coat of coated pit, and Epsin N-terminal homology (ENTH) domain: EPN3 (Epsin 3); AP4B1 (Adaptor related protein complex 4 subunit beta 1); LOC106897508 (Intersectin-2-like); EPN2 (Epsin 2); EPS15 (Epidermal growth factor receptor pathway substrate 15); AP2A2 (Adaptor related protein complex 2 subunit alpha 2); AP2M1 (Adaptor related protein complex 2 subunit mu 1); SGIP1 (SH3GL interacting endocytic adaptor 1); AP2S1 (Adaptor related protein complex 2 subunit sigma 1); EPS15L1 (Epidermal growth factor receptor pathway substrate 15 like 1)
AP-2 adaptor complex, and Beta2-adaptin appendage, C-terminal sub-domain: AP4B1 (Adaptor related protein complex 4 subunit beta 1); LOC106897508 (Intersectin-2-like); AP2A2 (Adaptor related protein complex 2 subunit alpha 2); AP2M1 (Adaptor related protein complex 2 subunit mu 1); AP2S1 (Adaptor related protein complex 2 subunit sigma 1)
Cysteine-type endopeptidase activity involved in apoptotic process, and Formation of apoptosome: FADD (Fas associated via death domain); ENSCPUP00000002197 (annotation not available); APAF1 (Apoptotic peptidase activating factor 1); CRADD (CASP2 and RIPK1 domain containing adaptor with death domain); CASP7 (Caspase 7); ENSCPUP00000007088 (annotation not available); CASP2 (Caspase 2); FAS (Fas cell surface death receptor); CASP8 (Caspase 8); LOC106895250 (Caspase-8-like); CASP10 (Caspase 10); CFLAR (CASP8 and FADD like apoptosis regulator); LOC106885583 (Cytochrome c); LOC106897839 (Caspase-3-like); PIDD1 (P53-induced death domain protein 1); LOC106900776 (Caspase-8-like); NAIP (NLR family apoptosis inhibitory protein); CASP3 (Caspase 3); CASP6 (Caspase 6); CASP9 (Caspase 9); ENSCPUP00000027765 (annotation not available)
Coated pit, and C2 domain of PTEN tumour-suppressor protein: CLTCL1 (Clathrin heavy chain 2-like); GAK (Cyclin G associated kinase); SORL1 (Sortilin related receptor 1); DNAJC6 (DnaJ heat shock protein family (Hsp40) member C6); CLTA (Clathrin light chain A); CLTC (Clathrin heavy chain)
Caspase, interleukin-1 beta converting enzyme (ICE) homologues, and Activation of caspases through apoptosome-mediated cleavage: FADD (Fas associated via death domain); APAF1 (Apoptotic peptidase activating factor 1); CASP7 (Caspase 7); FAS (Fas cell surface death receptor); CASP8 (Caspase 8); LOC106895250 (Caspase-8-like); CASP10 (Caspase 10); CFLAR (CASP8 and FADD like apoptosis regulator); LOC106885583 (Cytochrome c); LOC106897839 (Caspase-3-like); LOC106900776 (Caspase-8-like); NAIP (NLR family apoptosis inhibitory protein); CASP3 (Caspase 3); CASP6 (Caspase 6); CASP9 (Caspase 9)
Activation of caspases through apoptosome-mediated cleavage, and Cysteine-type endopeptidase activity involved in execution phase of apoptosis: APAF1 (Apoptotic peptidase activating factor 1); LOC106895250 (Caspase-8-like); LOC106885583 (Cytochrome c); CASP3 (Caspase 3); CASP6 (Caspase 6); CASP9 (Caspase 9)
AP-type membrane coat adaptor complex: CLINT1 (Clathrin interactor 1); AP1S1 (AP-1 complex subunit sigma-1A-like); AP5M1 (Adaptor related protein complex 5 subunit mu 1); AP4S1 (Adaptor related protein complex 4 subunit sigma 1); AFTPH (Aftiphilin); AP3B2 (Adaptor related protein complex 3 subunit beta 2); AP5Z1 (Adaptor related protein complex 5 subunit zeta 1); AP2B1 (Adaptor related protein complex 2 subunit beta 1); AP3S1 (Adaptor related protein complex 3 subunit sigma 1); AP3D1 (Adaptor related protein complex 3 subunit delta 1); AP1S2 (Adaptor related protein complex 1 subunit sigma 2); AP3M2 (Adaptor related protein complex 3 subunit mu 2); ENSCPUP00000011400 (annotation not available); AP3S2 (Adaptor related protein complex 3 subunit sigma 2); AP3M1 (Adaptor related protein complex 3 subunit mu 1); AP1G1 (Adaptor related protein complex 1 subunit gamma 1); SYNRG (Synergin gamma); ENSCPUP00000019392 (annotation not available); AP3B1 (Adaptor related protein complex 3 subunit beta 1); ENSCPUP00000023366 (annotation not available); AP4E1 (Adaptor related protein complex 4 subunit epsilon 1); AP1M1 (Adaptor related protein complex 1 subunit mu 1)
AP-type membrane coat adaptor complex: AP1S1 (AP-1 complex subunit sigma-1A-like); AP5M1 (Adaptor related protein complex 5 subunit mu 1); AP4S1 (Adaptor related protein complex 4 subunit sigma 1); AP3B2 (Adaptor related protein complex 3 subunit beta 2); AP5Z1 (Adaptor related protein complex 5 subunit zeta 1); AP3S1 (Adaptor related protein complex 3 subunit sigma 1); AP3D1 (Adaptor related protein complex 3 subunit delta 1); AP3M2 (Adaptor related protein complex 3 subunit mu 2); ENSCPUP00000011400 (annotation not available); AP3S2 (Adaptor related protein complex 3 subunit sigma 2); AP3M1 (Adaptor related protein complex 3 subunit mu 1); ENSCPUP00000019392 (annotation not available); AP3B1 (Adaptor related protein complex 3 subunit beta 1); ENSCPUP00000023366 (annotation not available); AP4E1 (Adaptor related protein complex 4 subunit epsilon 1)
AP-3 adaptor complex, and Adaptor complexes medium subunit family: AP3B2 (Adaptor related protein complex 3 subunit beta 2); AP3S1 (Adaptor related protein complex 3 subunit sigma 1); AP3D1 (Adaptor related protein complex 3 subunit delta 1); AP3M2 (Adaptor related protein complex 3 subunit mu 2); AP3M1 (Adaptor related protein complex 3 subunit mu 1); AP3B1 (Adaptor related protein complex 3 subunit beta 1)
AP-4 adaptor complex, and AP-type membrane coat adaptor complex: AP1S1 (AP-1 complex subunit sigma-1A-like); AP5M1 (Adaptor related protein complex 5 subunit mu 1); AP4S1 (Adaptor related protein complex 4 subunit sigma 1); AP5Z1 (Adaptor related protein complex 5 subunit zeta 1); ENSCPUP00000019392 (annotation not available); ENSCPUP00000023366 (annotation not available); AP4E1 (Adaptor related protein complex 4 subunit epsilon 1)
AP-1 adaptor complex, and Clathrin coat: CLINT1 (Clathrin interactor 1); AFTPH (Aftiphilin); AP2B1 (Adaptor related protein complex 2 subunit beta 1); AP1S2 (Adaptor related protein complex 1 subunit sigma 2); AP1G1 (Adaptor related protein complex 1 subunit gamma 1); SYNRG (Synergin gamma); AP1M1 (Adaptor related protein complex 1 subunit mu 1)
WASP-binding domain of Sorting nexin protein, and EGFR receptor inhibitor Mig-6: SH3GL1 (SH3 domain containing GRB2 like 1, endophilin A2); SNX9 (Sorting nexin 9); SNX33 (Sorting nexin 33); SNX18 (Sorting nexin 18); TNK2 (Tyrosine kinase non receptor 2); DNM3 (Dynamin 3)
Mixed, incl. Synaptotagmin-like mitochondrial-lipid-binding domain, and Raftlin: CLIC3 (Chloride intracellular channel 3); RFTN2 (Raftlin family member 2); SDR42E2 (Putative short-chain dehydrogenase/reductase family 42E member 2); ESYT3 (Extended synaptotagmin 3); ESYT2 (Extended synaptotagmin 2); ARL6IP5 (ADP ribosylation factor like GTPase 6 interacting protein 5)
Mixed, incl. GAT domain, and Retromer complex binding: STXBP4 (Syntaxin binding protein 4); TOM1L1 (Target of myb1 like 1 membrane trafficking protein); NIPAL2 (NIPA like domain containing 2); GGA3 (Golgi associated, gamma adaptin ear containing, ARF binding protein 3); IGF2 (Insulin like growth factor 2); M6PR (Mannose-6-phosphate receptor, cation dependent); ENSCPUP00000014480 (annotation not available); TOM1L2 (Target of myb1 like 2 membrane trafficking protein); CUEDC1 (CUE domain containing 1); IGF2R (Insulin like growth factor 2 receptor); TOM1 (Target of myb1 membrane trafficking protein)
Retromer complex binding, and GAT domain: GGA3 (Golgi associated, gamma adaptin ear containing, ARF binding protein 3); IGF2 (Insulin like growth factor 2); M6PR (Mannose-6-phosphate receptor, cation dependent); CUEDC1 (CUE domain containing 1); IGF2R (Insulin like growth factor 2 receptor); TOM1 (Target of myb1 membrane trafficking protein)
